MapMan bin: Protein biosynthesis > organelle machinery > plastidial ribosome > large ribosomal subunit proteome > component psRPL27
Species: Vanilla planifolia
Database: MapMan bin assignment (PLAZA 5.0)
Identifier: 17.7.2.1.23
Parent bin: Protein biosynthesis > organelle machinery > plastidial ribosome > large ribosomal subunit proteome

Genes assigned to this bin (2):
- HPP92_025265
- HPP92_025270
